EMBL GEMs Proteocatella sphenisci DSM 23131: Reactions with no subsystem
Organism: Proteocatella sphenisci DSM 23131
16 reactions and 10 genes.

- NAD+ + 1-Propanol <-> H+ + NADH + Propanal in the cytosol. Alcohol dehydrogenase (propanol) (EC 1.1.1.202), encoded by WP_036931881.1.
- Arsenate + Reduced thioredoxin -> Arsenite + H2O + Oxidized thioredoxin in the cytosol. Arsenate reductase (thioredoxin) (EC 1.20.4.4), encoded by WP_028829255.1.
- LL-2,6-Diaminoheptanedioate + 2-Oxoglutarate -> L-Glutamate + H+ + H2O + 2,3,4,5-Tetrahydrodipicolinate in the cytosol. LL-diaminopimelate aminotransferase (EC 2.6.1.83), no gene assigned.
- 0.000215957 10-Formyltetrahydrofolate + 0.497466 L-Alanine + 0.000215957 S-Adenosyl-L-methionine + 0.286451 L-Arginine + 0.233442 L-Asparagine + 0.233442 L-Aspartate + 52.4155 ATP + 0.00504062 Calcium + 0.00504062 Chloride + 0.000557809 CoA + 9.68419e-05 Co2+ + 0.129292 CTP + 0.000686609 Cu2+ + 0.0886878 L-Cysteine + 0.0253397 DATP + 0.0261638 DCTP + 0.0261638 DGTP + 0.0253397 DTTP + 0.000215957 FAD + 0.00650293 Fe2+ + 0.00756142 Fe3+ + 0.254849 L-Glutamine + 0.254849 L-Glutamate + 0.59329 Glycine + 0.208303 GTP + 47.0666 H2O + 0.0917461 L-Histidine + 0.281354 L-Isoleucine + 0.189029 Potassium + 0.436303 L-Leucine + 0.332324 L-Lysine + 0.148832 L-Methionine + 0.00840103 Magnesium + 0.000215957 5,10-Methylenetetrahydrofolate + 0.000669178 Mn2+ + 9.68419e-05 Menaquinol 8 + 0.00177318 NAD+ + 0.000432883 NADP+ + 0.179414 L-Phenylalanine + 0.214074 L-Proline + 0.000215957 Pyridoxal 5'-phosphate + 0.000215957 Riboflavin + 0.208977 L-Serine + 0.004201 Sulfate + 0.000215957 5,6,7,8-Tetrahydrofolate + 0.000215957 Thiamine diphosphate + 0.245675 L-Threonine + 0.0550478 L-Tryptophan + 0.133541 L-Tyrosine + 0.0968419 Undecaprenyl-diphospho-N-acetylmuramoyl-(N-acetylglucosamine)-L-ala-D-glu-meso-2,6-diaminopimeloyl-D-ala-D-ala + 0.139553 UTP + 0.409798 L-Valine + 0.000330231 Zinc -> 52.2462 ADP + 52.2462 H+ + 52.242 Phosphate + 0.749462 Diphosphate in the cytosol. Biomass reaction, no gene assigned.
- Oxidized glutathione + 2 H2O <-> 2 Reduced glutathione + Hydrogen peroxide in the extracellular space. Glutathione peroxidase, encoded by WP_028829136.1.
- Acetoacetyl-CoA + H+ + NADH <-> NAD+ + S 3 Hydroxybutyryl CoA in the cytosol. 3 hydroxyacyl CoA dehydrogenase  acetoacetyl CoA, encoded by WP_028829084.1.
- S 3 Hydroxybutyryl CoA <-> Crotonoyl-CoA + H2O in the cytosol. 3 hydroxyacyl CoA dehydratase  3 hydroxybutanoyl CoA, no gene assigned.
- 5-Formamido-1-(5-phospho-D-ribosyl)imidazole-4-carboxamide -> H2O + IMP in the cytosol. IMP cyclohydrolase (EC 3.5.4.10), encoded by WP_028829497.1.
- (S)-2-Acetolactate + H+ + NADPH -> (R)-2,3-Dihydroxy-3-methylbutanoate + NADP+ in the cytosol. Acetohydroxy acid isomeroreductase (EC 1.1.1.86), encoded by WP_028829559.1.
- Nicotinate D-ribonucleotide + Diphosphate <-> H+ + Nicotinate + 5-Phospho-alpha-D-ribose 1-diphosphate in the cytosol. Nicotinate phosphoribosyltransferase, no gene assigned.
- 2 Reduced glutathione + S-Sulfo-L-cysteine <-> L-Cysteine + Oxidized glutathione + H+ + Sulfite in the cytosol. SCYSSL, no gene assigned.
- L-Cysteine + H+ + NADPH -> L-Alanine + Hydrogen sulfide + NADP+ in the cytosol. Cysteine lyase (nadph), encoded by WP_028829328.1.
- 8 H+ + Sulfite + 3 Ferredoxin (reduced form 4:2) -> 3 H2O + Hydrogen sulfide + 3 Ferredoxin (oxidized form 4:2) in the cytosol. Sulfite reductase (ferredoxin dependent), no gene assigned.
- Acetaldehyde + H2O + Ferredoxin (oxidized form 4:2) -> Acetate + 3 H+ + Ferredoxin (reduced form 4:2) in the cytosol. Acetaldehyde:ferredoxin oxidoreductase, encoded by WP_028830056.1.
- H+ + NADH + 2 NADP+ + Ferredoxin (reduced form 4:2) -> NAD+ + 2 NADPH + Ferredoxin (oxidized form 4:2) in the cytosol. Ferredoxin : nadp reductase, encoded by WP_028829304.1.
- CoA + Pyruvate + Ferredoxin (oxidized form 4:2) <-> Acetyl-CoA + CO2 + H+ + Ferredoxin (reduced form 4:2) in the cytosol. Pyruvate synthase, encoded by WP_028829470.1.